Organism: Saccharomyces cerevisiae S288C

Components:
1. SEC63 (Protein translocation protein SEC63, UniProt P14906)
2. SPC2 (Signal peptidase complex subunit 2, UniProt Q04969)

Evidence: machine learning method evidence used in automatic assertion (ECO:0008004)

Complex: Predicted complex SEC63-SPC2
Complex Portal accession: CPX-27483